Organism: Arabidopsis halleri
Source: PlantRegMap
Method: promoter scan with the factor's binding motif, no further support

Genes with the motif in their promoter (342):
Araha.13567s0006, Araha.16643s0003, Araha.2912s0006, Araha.1905s0002, Araha.53928s0001, Araha.6339s0002, Araha.47589s0001, Araha.3034s0008, Araha.3093s0011, Araha.0550s0045, Araha.0363s0003, Araha.8774s0001, Araha.7900s0002, Araha.8311s0002, Araha.7575s0001, Araha.12210s0017, Araha.8819s0017, Araha.4446s0002, Araha.5354s0003, Araha.2687s0007, Araha.0881s0002, Araha.8490s0003, Araha.5821s0009, Araha.18696s0002, Araha.40961s0001,
Araha.16686s0001, Araha.6161s0007, Araha.0102s0003, Araha.34838s0002, Araha.53962s0002, Araha.8855s0009, Araha.1403s0002, Araha.1657s0001, Araha.1089s0015, Araha.2506s0007, Araha.9776s0002, Araha.1276s0003, Araha.21305s0009, Araha.67904s0001, Araha.0091s0013, Araha.21181s0001, Araha.2583s0003, Araha.2482s0002, Araha.26107s0001, Araha.17825s0006, Araha.0550s0002, Araha.18459s0004, Araha.7406s0017, Araha.50576s0002, Araha.24719s0001,
Araha.10766s0003, Araha.25909s0001, Araha.6604s0004, Araha.12428s0011, Araha.2561s0012, Araha.1057s0001, Araha.2301s0001, Araha.27788s0004, Araha.28943s0005, Araha.7612s0015, Araha.7189s0008, Araha.12786s0003, Araha.5372s0003, Araha.12824s0004, Araha.7839s0001, Araha.0802s0001, Araha.16250s0003, Araha.7369s0006, Araha.1089s0016, Araha.63584s0001, Araha.4629s0029, Araha.7900s0005, Araha.25099s0008, Araha.2389s0027, Araha.11756s0418,
Araha.12776s0014, Araha.47829s0001, Araha.12966s0001, Araha.12096s0003, Araha.2280s0011, Araha.39335s0003, Araha.13948s0004, Araha.1503s0012, Araha.4802s0005, Araha.1949s0008, Araha.0473s0002, Araha.17825s0007, Araha.49142s0001, Araha.32575s0002, Araha.8678s0007, Araha.9474s0009, Araha.0838s0005, Araha.39182s0002, Araha.35918s0001, Araha.37560s0005, Araha.51150s0001, Araha.6292s0004, Araha.16400s0006, Araha.24225s0001, Araha.59516s0001,
Araha.3595s0003, Araha.19446s0001, Araha.1407s0036, Araha.8306s0009, Araha.2131s0001, Araha.9570s0013, Araha.10817s0006, Araha.7389s0009, Araha.11658s0007, Araha.13235s0002, Araha.22556s0006, Araha.15647s0002, Araha.24867s0004, Araha.12163s0001, Araha.54390s0002, Araha.40049s0002, Araha.49938s0001, Araha.0632s0004, Araha.22304s0002, Araha.4462s0001, Araha.54106s0002, Araha.1832s0007, Araha.16688s0002, Araha.5102s0011, Araha.15695s0001,
Araha.2893s0003, Araha.21700s0004, Araha.17553s0001, Araha.47462s0001, Araha.8488s0006, Araha.45936s0002, Araha.3111s0010, Araha.11356s0002, Araha.36709s0002, Araha.44064s0002, Araha.27810s0003, Araha.25051s0004, Araha.1485s0001, Araha.38704s0001, Araha.15909s0002, Araha.58716s0001, Araha.56703s0001, Araha.2321s0008, Araha.25327s0002, Araha.27242s0001, Araha.7166s0002, Araha.43260s0001, Araha.4737s0005, Araha.1964s0003, Araha.13696s0006,
Araha.45552s0001, Araha.27810s0002, Araha.22310s0002, Araha.11551s0021, Araha.8327s0001, Araha.6339s0004, Araha.6604s0006, Araha.32416s0005, Araha.40988s0001, Araha.18217s0003, Araha.1865s0004, Araha.49363s0002, Araha.2190s0005, Araha.1761s0002, Araha.18708s0003, Araha.3868s0003, Araha.16035s0003, Araha.9823s0001, Araha.35914s0002, Araha.3093s0025, Araha.11630s0023, Araha.4262s0001, Araha.33049s0007, Araha.68020s0001, Araha.4857s0002,
Araha.58577s0001, Araha.13230s0003, Araha.9585s0004, Araha.4815s0003, Araha.3367s0002, Araha.26234s0002, Araha.7166s0003, Araha.41597s0002, Araha.7538s0002, Araha.7381s0007, Araha.1744s0011, Araha.27348s0002, Araha.31329s0003, Araha.5785s0004, Araha.1512s0004, Araha.11664s0003, Araha.63303s0001, Araha.2505s0002, Araha.26377s0002, Araha.0305s0003, Araha.2296s0010, Araha.10219s0008, Araha.40655s0001, Araha.1947s0006, Araha.11828s0008,
Araha.1403s0012, Araha.2212s0001, Araha.1420s0004, Araha.27649s0001, Araha.54390s0001, Araha.12619s0008, Araha.0838s0015, Araha.15990s0005, Araha.12857s0006, Araha.0832s0003, Araha.19020s0001, Araha.8148s0010, Araha.29023s0002, Araha.32703s0004, Araha.10499s0009, Araha.10246s0002, Araha.9156s0004, Araha.54975s0001, Araha.13036s0001, Araha.21372s0008, Araha.32473s0003, Araha.6808s0003, Araha.24127s0007, Araha.18108s0001, Araha.1421s0016,
Araha.13525s0012, Araha.5389s0002, Araha.3727s0001, Araha.12581s0002, Araha.0550s0016, Araha.32612s0001, Araha.16136s0005, Araha.17797s0003, Araha.11660s0005, Araha.15383s0008, Araha.7677s0001, Araha.3601s0002, Araha.1631s0001, Araha.14034s0015, Araha.5667s0004, Araha.9764s0014, Araha.53464s0001, Araha.34838s0003, Araha.4647s0019, Araha.12315s0001, Araha.3864s0001, Araha.27509s0002, Araha.28943s0003, Araha.65170s0008, Araha.7767s0002,
Araha.18278s0008, Araha.22181s0001, Araha.19794s0002, Araha.4802s0006, Araha.2133s0005, Araha.19221s0001, Araha.23752s0003, Araha.12285s0005, Araha.3105s0008, Araha.0889s0005, Araha.1407s0035, Araha.6908s0002, Araha.1146s0008, Araha.7829s0001, Araha.25182s0001, Araha.12076s0003, Araha.13773s0004, Araha.1084s0032, Araha.29284s0002, Araha.10294s0020, Araha.63101s0003, Araha.14813s0008, Araha.0391s0013, Araha.9862s0002, Araha.5092s0009,
Araha.7381s0008, Araha.1610s0029, Araha.28948s0001, Araha.3362s0055, Araha.6547s0001, Araha.6022s0015, Araha.10656s0003, Araha.23575s0002, Araha.12798s0010, Araha.9818s0006, Araha.10135s0002, Araha.1602s0011, Araha.6022s0016, Araha.5509s0006, Araha.35659s0001, Araha.6051s0002, Araha.4860s0016, Araha.63847s0001, Araha.11756s0356, Araha.7400s0007, Araha.27194s0003, Araha.60212s0001, Araha.14402s0005, Araha.17302s0002, Araha.10590s0007,
Araha.17874s0001, Araha.15805s0006, Araha.5498s0006, Araha.1184s0001, Araha.21650s0001, Araha.1787s0005, Araha.38956s0002, Araha.4629s0019, Araha.4538s0025, Araha.12381s0006, Araha.39191s0001, Araha.57714s0001, Araha.35276s0007, Araha.8190s0001, Araha.32389s0001, Araha.12285s0006, Araha.1089s0005, Araha.3205s0016, Araha.3141s0001, Araha.3824s0001, Araha.9358s0001, Araha.21076s0008, Araha.11246s0001, Araha.11938s0001, Araha.2504s0002,
Araha.8335s0012, Araha.22117s0002, Araha.45005s0001, Araha.16220s0007, Araha.49666s0002, Araha.8678s0006, Araha.44418s0001, Araha.55579s0001, Araha.15432s0002, Araha.4056s0016, Araha.1084s0023, Araha.2017s0002, Araha.63101s0002, Araha.5421s0004, Araha.11000s0001, Araha.2143s0002, Araha.47465s0003

Regulon: Araha.3440s0004 targets
